One subsystem of AGORA2 Clostridium sporogenes PA 3679, a genome-scale metabolic model of Clostridium sporogenes PA 3679, version 2.01: 194 reactions and 186 genes (part 2 of 2).

reaction | equation | compartment | EC | gene rule | PMID
glycine transport in via proton symport | Glycine [extracellular space] + H+ [extracellular space] → Glycine [cytosol] + H+ [cytosol] | several | - | - | -
glycine reversible transport via sodium symport | Glycine [extracellular space] + Sodium [extracellular space] ⇌ Glycine [cytosol] + Sodium [cytosol] | several | - | IYC_RS04210 or IYC_RS04205 or IYC_RS17570 | -
H2O Transport via Diffusion | H2O [extracellular space] ⇌ H2O [cytosol] | several | - | - | -
h2s transport (diffusion) | Hydrogen sulfide [extracellular space] ⇌ Hydrogen sulfide [cytosol] | several | - | - | -
hydrogen transport | Hydrogen [cytosol] ⇌ Hydrogen [extracellular space] | several | - | - | -
Heme transport via ABC system | ATP [cytosol] + H2O [cytosol] + Protoheme [extracellular space] → ADP [cytosol] + H+ [cytosol] + Protoheme [cytosol] + phosphate [cytosol] | several | 3.6.3.41 | - | -
hexanesulfonate transport via ABC system | ATP [cytosol] + H2O [cytosol] + hexanesulfonate [extracellular space] → ADP [cytosol] + H+ [cytosol] + hexanesulfonate [cytosol] + phosphate [cytosol] | several | - | (IYC_RS01250 or IYC_RS16615) and (IYC_RS01245 or IYC_RS15385) and IYC_RS01240 | -
Mercury (Hg+2) ABC transporter | ATP [cytosol] + H2O [cytosol] + Hg2+ [cytosol] → ADP [cytosol] + H+ [cytosol] + Hg2+ [extracellular space] + phosphate [cytosol] | several | - | IYC_RS03815 or IYC_RS03825 or IYC_RS12560 | -
Hydroxymethylpyrimidine transport via ABC | 4-Amino-5-hydroxymethyl-2-methylpyrimidine [extracellular space] + ATP [cytosol] + H2O [cytosol] → 4-Amino-5-hydroxymethyl-2-methylpyrimidine [cytosol] + ADP [cytosol] + H+ [cytosol] + phosphate [cytosol] | several | - | 1075091.3.3627_26.peg or 1075091.3.3628_29.peg or 1075091.3.3629_28.peg | -
Hypoxanthine transport irreversible | Hypoxanthine [extracellular space] → Hypoxanthine [cytosol] | several | - | IYC_RS09265 or IYC_RS05720 or IYC_RS16390 | -
L-isoleucine transport via ABC system | ATP [cytosol] + H2O [cytosol] + L-isoleucine [extracellular space] → ADP [cytosol] + H+ [cytosol] + L-isoleucine [cytosol] + phosphate [cytosol] | several | - | 1075091.3.685_22.peg or 1075091.3.686_23.peg or 1075091.3.687_26.peg or 1075091.3.688_25.peg or 1075091.3.689_24.peg | -
L-isoleucine reversible transport via proton symport | H+ [extracellular space] + L-isoleucine [extracellular space] ⇌ H+ [cytosol] + L-isoleucine [cytosol] | several | - | IYC_RS07385 or IYC_RS10130 or IYC_RS15725 or IYC_RS11160 or IYC_RS11115 | -
Transport of L-Isoleucine  via Sodium Symport | L-isoleucine [extracellular space] + Sodium [extracellular space] → L-isoleucine [cytosol] + Sodium [cytosol] | several | - | 1075091.3.1672_27.peg or 1075091.3.1681_27.peg or 1075091.3.1888_27.peg or 1075091.3.2487_27.peg or 1075091.3.718_27.peg | -
Indole-3-acetate transport in via proton symport reversible | H+ [extracellular space] + indole-3-acetate [extracellular space] ⇌ H+ [cytosol] + indole-3-acetate [cytosol] | several | - | - | -
Indole-3-propionate transport via proton symport reversible | H+ [extracellular space] + Indole-3-propionate [extracellular space] ⇌ H+ [cytosol] + Indole-3-propionate [cytosol] | several | - | - | -
Inosine Transport in via Proton Symport, Reversible | H+ [extracellular space] + Inosine [extracellular space] ⇌ H+ [cytosol] + Inosine [cytosol] | several | - | IYC_RS09295 | -
isethionate transport via ABC system | ATP [cytosol] + H2O [cytosol] + Isethionic acid [extracellular space] → ADP [cytosol] + H+ [cytosol] + Isethionic acid [cytosol] + phosphate [cytosol] | several | - | IYC_RS01240 and (IYC_RS01250 or IYC_RS16615) and (IYC_RS15385 or IYC_RS01245) | -
Isobutyrate transport via proton symport | H+ [extracellular space] + Isobutyrate, 2-Methylpropanoate [extracellular space] ⇌ H+ [cytosol] + Isobutyrate, 2-Methylpropanoate [cytosol] | several | - | - | -
Isocaproate transport via proton symport | H+ [extracellular space] + Isocaproate [extracellular space] ⇌ H+ [cytosol] + Isocaproate [cytosol] | several | - | - | -
Isovalerate transport via proton symport | H+ [extracellular space] + Isovalerate, 3-Methylbutanoate [extracellular space] ⇌ H+ [cytosol] + Isovalerate, 3-Methylbutanoate [cytosol] | several | - | - | -
L-cysteate transport via ABC system | L-cysteate(1-) [extracellular space] + ATP [cytosol] + H2O [cytosol] → L-cysteate(1-) [cytosol] + ADP [cytosol] + H+ [cytosol] + phosphate [cytosol] | several | - | (IYC_RS16615 or IYC_RS01250) and (IYC_RS15385 or IYC_RS01245) and IYC_RS01240 | -
L-leucine transport via ABC system | ATP [cytosol] + H2O [cytosol] + L-leucine [extracellular space] → ADP [cytosol] + H+ [cytosol] + L-leucine [cytosol] + phosphate [cytosol] | several | - | 1075091.3.685_22.peg or 1075091.3.686_23.peg or 1075091.3.687_26.peg or 1075091.3.688_25.peg or 1075091.3.689_24.peg | -
L-leucine reversible transport via proton symport | H+ [extracellular space] + L-leucine [extracellular space] ⇌ H+ [cytosol] + L-leucine [cytosol] | several | - | IYC_RS10130 or IYC_RS15725 or IYC_RS07385 or IYC_RS11115 or IYC_RS11160 | -
Transport of L-Leucine via Sodium Symport | L-leucine [extracellular space] + Sodium [extracellular space] → L-leucine [cytosol] + Sodium [cytosol] | several | - | 1075091.3.1672_27.peg or 1075091.3.1681_27.peg or 1075091.3.1888_27.peg or 1075091.3.2487_27.peg or 1075091.3.718_27.peg | -
L-Lactate Reversible Transport via Proton Symport | H+ [extracellular space] + L-lactate [extracellular space] ⇌ H+ [cytosol] + L-lactate [cytosol] | several | - | - | -
maltose transport via PEP:Pyr PTS | Maltose [extracellular space] + Phosphoenolpyruvate [cytosol] → Maltose 6-phosphate [cytosol] + Pyruvate [cytosol] | several | - | (IYC_RS15780 or IYC_RS08420 or IYC_RS08475) and (IYC_RS08420 or IYC_RS15780 or IYC_RS08475) and IYC_RS05265 and unknown gene | -
D-mannose transport via PEP:Pyr PTS | D-Mannose [extracellular space] + Phosphoenolpyruvate [cytosol] → D-Mannose 6-phosphate [cytosol] + Pyruvate [cytosol] | several | - | unknown gene and IYC_RS05265 and unknown genes | -
L-methionyl-L-alanine transport via ABC system | ATP [cytosol] + H2O [cytosol] + L-methionyl-L-alanine [extracellular space] → ADP [cytosol] + H+ [cytosol] + L-methionyl-L-alanine [cytosol] + phosphate [cytosol] | several | - | (IYC_RS03405 or IYC_RS15450 or IYC_RS09455) or (IYC_RS03415 or IYC_RS16955 or IYC_RS15460) or (IYC_RS03410 or IYC_RS15455) or IYC_RS10135 or (IYC_RS03425 or IYC_RS09475 or IYC_RS11020 or IYC_RS08280 or IYC_RS15470 or IYC_RS16945) | -
D-methionine transport via ABC system | ATP [cytosol] + H2O [cytosol] + D-Methionine [extracellular space] → ADP [cytosol] + H+ [cytosol] + D-Methionine [cytosol] + phosphate [cytosol] | several | - | (IYC_RS17640 or IYC_RS14810 or IYC_RS17645) and unknown gene and (IYC_RS14815 or IYC_RS17650) | -
L-methionine S-oxide transport via ABC system | ATP [cytosol] + H2O [cytosol] + L-Methionine Sulfoxide [extracellular space] → ADP [cytosol] + H+ [cytosol] + L-Methionine Sulfoxide [cytosol] + phosphate [cytosol] | several | - | unknown gene and (IYC_RS17640 or IYC_RS14810 or IYC_RS17645) and (IYC_RS14815 or IYC_RS17650) | -
L-methionine R-oxide transport via ABC system | ATP [cytosol] + H2O [cytosol] + L-methionine-R-sulfoxide [extracellular space] → ADP [cytosol] + H+ [cytosol] + L-methionine-R-sulfoxide [cytosol] + phosphate [cytosol] | several | - | (IYC_RS17645 or IYC_RS14810 or IYC_RS17640) and unknown gene and (IYC_RS14815 or IYC_RS17650) | -
L-methionine transport via ABC system | ATP [cytosol] + H2O [cytosol] + L-methionine [extracellular space] → ADP [cytosol] + H+ [cytosol] + L-methionine [cytosol] + phosphate [cytosol] | several | - | 1075091.3.296_23.peg or 1075091.3.297_24.peg or 1075091.3.298_25.peg or 1075091.3.299_25.peg or 1075091.3.366_23.peg or 1075091.3.904_23.peg or 1075091.3.905_24.peg or 1075091.3.906_25.peg | -
L-methionine reversible transport via proton symport | H+ [extracellular space] + L-methionine [extracellular space] ⇌ H+ [cytosol] + L-methionine [cytosol] | several | - | 1075091.3.2883.peg or 1075091.3.897.peg | -
Menaquinone secretion (menaquinone 7) | Menaquinone 7 [extracellular space] → Menaquinone 7 [cytosol] | several | - | - | -
mannitol transport via PEP:Pyr PTS | D-Mannitol [extracellular space] + Phosphoenolpyruvate [cytosol] → D-Mannitol 1-phosphate [cytosol] + Pyruvate [cytosol] | several | - | unknown gene and IYC_RS05265 and unknown genes | -
manganese transport in via proton symport | H+ [extracellular space] + Mn2+ [extracellular space] → H+ [cytosol] + Mn2+ [cytosol] | several | - | - | -
MOPS transport via ABC system | ATP [cytosol] + H2O [cytosol] + 3-(n-Morpholino)Propanesulfonic Acid [extracellular space] → ADP [cytosol] + H+ [cytosol] + 3-(n-Morpholino)Propanesulfonic Acid [cytosol] + phosphate [cytosol] | several | - | IYC_RS01240 and (IYC_RS15385 or IYC_RS01245) and (IYC_RS01250 or IYC_RS16615) | -
methanesulfonate transport via ABC system (periplasm) | ATP [cytosol] + H2O [cytosol] + methanesulfonate [extracellular space] → ADP [cytosol] + H+ [cytosol] + methanesulfonate [cytosol] + phosphate [cytosol] | several | - | (IYC_RS16615 or IYC_RS01250) and (IYC_RS15385 or IYC_RS01245) and IYC_RS01240 | -
Transport of Thf, Extracellular | 5-Methyltetrahydrofolate [cytosol] → 5-Methyltetrahydrofolate [extracellular space] | several | - | - | -
Nicotinic acid transport in via ABC transporter | ATP [cytosol] + H2O [cytosol] + Nicotinate [extracellular space] → ADP [cytosol] + H+ [cytosol] + Nicotinate [cytosol] + phosphate [cytosol] | several | - | 1075091.3.3116.peg | -
Sodium Proton Antiporter (H:Na Is 1:1) | H+ [extracellular space] + Sodium [cytosol] ⇌ H+ [cytosol] + Sodium [extracellular space] | several | - | IYC_RS16020 or (unknown gene and IYC_RS16020) | -
Transport of Ammonium ion | Ammonium [extracellular space] ⇌ Ammonium [cytosol] | several | 3.2.1.18 | - | -
nitrite transport in via proton symport, reversible | H+ [extracellular space] + Nitrite [extracellular space] ⇌ H+ [cytosol] + Nitrite [cytosol] | several | - | 1075091.3.1744.peg | -
O2 transport in via diffusion | O2 [extracellular space] → O2 [cytosol] | several | - | - | -
Octadecanoate transport via proton symport | H+ [extracellular space] + octadecanoate (n-C18:0) [extracellular space] → H+ [cytosol] + octadecanoate (n-C18:0) [cytosol] | several | - | - | -
phenylacetate transport in via proton symporter | H+ [extracellular space] + phenylacetate [extracellular space] ⇌ H+ [cytosol] + phenylacetate [cytosol] | several | - | - | -
Lead (Pb+2) ABC transporter | ATP [cytosol] + H2O [cytosol] + Lead [cytosol] → ADP [cytosol] + H+ [cytosol] + Lead [extracellular space] + phosphate [cytosol] | several | - | IYC_RS03815 or IYC_RS12560 or IYC_RS03825 | -
p-cresol transport via proton symport | H+ [extracellular space] + p-Cresol [extracellular space] ⇌ H+ [cytosol] + p-Cresol [cytosol] | several | - | - | -
L-phenylalanine reversible transport via proton symport | H+ [extracellular space] + L-phenylalanine [extracellular space] ⇌ H+ [cytosol] + L-phenylalanine [cytosol] | several | - | - | -
phosphate transport via ABC system | ATP [cytosol] + H2O [cytosol] + phosphate [extracellular space] → ADP [cytosol] + H+ [cytosol] + 2 phosphate [cytosol] | several | 3.6.3.27 | (IYC_RS06500 or IYC_RS18035) and (IYC_RS18020 or IYC_RS06515) and (IYC_RS06510 or IYC_RS18025) and (IYC_RS06505 or IYC_RS18030) | -
PIt7ir | 3 Sodium [extracellular space] + phosphate [extracellular space] → 3 Sodium [cytosol] + phosphate [cytosol] | several | - | IYC_RS05235 | -
Propionate transport via proton symport reversible | H+ [cytosol] + Propionate [cytosol] ⇌ H+ [extracellular space] + Propionate [extracellular space] | several | - | - | -
3-phenylpropionate transport via proton symport, reversible | H+ [extracellular space] + Phenylpropanoate [extracellular space] ⇌ H+ [cytosol] + Phenylpropanoate [cytosol] | several | - | - | -
L-proline transport via ABC system | ATP [cytosol] + H2O [cytosol] + L-proline [extracellular space] → ADP [cytosol] + H+ [cytosol] + phosphate [cytosol] + L-proline [cytosol] | several | - | IYC_RS13620 | -
L-Proline Reversible Transport via Proton Symport | H+ [extracellular space] + L-proline [extracellular space] ⇌ H+ [cytosol] + L-proline [cytosol] | several | - | - | -
Putrescine-ABC transport | ATP [cytosol] + H2O [cytosol] + Putrescine [extracellular space] → ADP [cytosol] + H+ [cytosol] + phosphate [cytosol] + Putrescine [cytosol] | several | 3.6.3.31 | unknown gene and IYC_RS09135 and unknown genes and IYC_RS09130 and unknown gene and (IYC_RS09125 or IYC_RS17530) | -
Pyridoxine transport via ECF transporter | ATP [cytosol] + H2O [cytosol] + Pyridoxine [extracellular space] → ADP [cytosol] + H+ [cytosol] + phosphate [cytosol] + Pyridoxine [cytosol] | several | - | 1075091.3.1274_18.peg | -
riboflavin transport in via proton symport reversible | H+ [extracellular space] + Riboflavin [extracellular space] ⇌ H+ [cytosol] + Riboflavin [cytosol] | several | - | IYC_RS11855 | -
Riboflavin Transport (ATP Dependent) | ATP [cytosol] + H2O [cytosol] + Riboflavin [extracellular space] → ADP [cytosol] + H+ [cytosol] + phosphate [cytosol] + Riboflavin [cytosol] | several | - | 1075091.3.1524.peg | -
salicin transport via PEP:Pyr PTS | Phosphoenolpyruvate [cytosol] + Salicin [extracellular space] → Pyruvate [cytosol] + Salicin 6-phosphate [cytosol] | several | - | IYC_RS09535 and IYC_RS09535 and IYC_RS09535 and unknown gene and IYC_RS05265 | -
D sorbitol transport via PEPPyr PTS | Phosphoenolpyruvate [cytosol] + D-glucitol [extracellular space] → Pyruvate [cytosol] + D-Sorbitol 6-phosphate [cytosol] | several | - | IYC_RS05380 and unknown gene and IYC_RS05265 and IYC_RS05385 and IYC_RS05375 | -
L-serine reversible transport via proton symport | H+ [extracellular space] + L-serine [extracellular space] ⇌ H+ [cytosol] + L-serine [cytosol] | several | - | - | -
sulfate transport in via proton symport | H+ [extracellular space] + sulfate [extracellular space] ⇌ H+ [cytosol] + sulfate [cytosol] | several | - | IYC_RS12920 | -
spermidine transport via ABC system | ATP [cytosol] + H2O [cytosol] + Spermidine [extracellular space] → ADP [cytosol] + H+ [cytosol] + phosphate [cytosol] + Spermidine [cytosol] | several | 3.6.3.31 | (IYC_RS09125 or IYC_RS17530) and IYC_RS09130 and unknown genes and IYC_RS09135 and unknown gene | -
succinate transport via proton symport | H+ [extracellular space] + Succinate [extracellular space] ⇌ H+ [cytosol] + Succinate [cytosol] | several | - | - | -
sucrose transport via PEP:Pyr PTS | Phosphoenolpyruvate [cytosol] + Sucrose [extracellular space] → Pyruvate [cytosol] + Sucrose 6-phosphate [cytosol] | several | 2.7.1.69 | IYC_RS05265 and unknown genes | -
sulfoacetate transport via ABC system | ATP [cytosol] + H2O [cytosol] + sulfoacetate [extracellular space] → ADP [cytosol] + H+ [cytosol] + phosphate [cytosol] + sulfoacetate [cytosol] | several | - | IYC_RS01240 and (IYC_RS15385 or IYC_RS01245) and (IYC_RS01250 or IYC_RS16615) | -
taurine transport via ABC system | ATP [cytosol] + H2O [cytosol] + Taurine [extracellular space] → ADP [cytosol] + H+ [cytosol] + phosphate [cytosol] + Taurine [cytosol] | several | 3.6.3.36 | ((IYC_RS01245 or IYC_RS15385) and (IYC_RS16615 or IYC_RS01250) and IYC_RS01240) or IYC_RS15395 | -
Tetrahydrofolate secretion | 5,6,7,8-Tetrahydrofolate [cytosol] → 5,6,7,8-Tetrahydrofolate [extracellular space] | several | - | - | -
Thymidine Transport in via Proton Symport Reversible | H+ [extracellular space] + Thymidine [extracellular space] ⇌ H+ [cytosol] + Thymidine [cytosol] | several | - | IYC_RS09295 | -
thiamine transport via ABC system | ATP [cytosol] + H2O [cytosol] + Thiamin [extracellular space] → ADP [cytosol] + H+ [cytosol] + phosphate [cytosol] + Thiamin [cytosol] | several | - | 1075091.3.181_24.peg or 1075091.3.182_25.peg | -
Thiamine Transport in via Proton Antiport | H+ [cytosol] + Thiamin [extracellular space] ⇌ H+ [extracellular space] + Thiamin [cytosol] | several | - | IYC_RS02300 | -
L-threonine reversible transport via proton symport | H+ [extracellular space] + L-threonine [extracellular space] ⇌ H+ [cytosol] + L-threonine [cytosol] | several | - | - | -
Trimethylamine transport via proton symport, reversible | H+ [extracellular space] + trimethylamine [extracellular space] ⇌ H+ [cytosol] + trimethylamine [cytosol] | several | - | - | -
trehalose transport via PEP:Pyr PTS | Phosphoenolpyruvate [cytosol] + Trehalose [extracellular space] → Pyruvate [cytosol] + alpha,alpha-Trehalose 6-phosphate [cytosol] | several | 2.7.1.69 | unknown gene and IYC_RS05265 and IYC_RS01985 and IYC_RS01985 | -
L-tryptophan reversible transport via proton symport | H+ [extracellular space] + L-tryptophan [extracellular space] ⇌ H+ [cytosol] + L-tryptophan [cytosol] | several | - | 1075091.3.3877_18.peg | -
L-tyrosine reversible transport via proton symport | H+ [extracellular space] + L-tyrosine [extracellular space] ⇌ H+ [cytosol] + L-tyrosine [cytosol] | several | - | - | -
uracil transport in via proton symport | H+ [extracellular space] + uracil [extracellular space] → H+ [cytosol] + uracil [cytosol] | several | - | IYC_RS02300 or (CLSPO_RS14800 or IYC_RS14910) | -
Uridine Transport in via Proton Symport Reversible | H+ [extracellular space] + Uridine [extracellular space] ⇌ H+ [cytosol] + Uridine [cytosol] | several | - | IYC_RS09295 | -
L-valine transport via ABC system | ATP [cytosol] + H2O [cytosol] + L-valine [extracellular space] → ADP [cytosol] + H+ [cytosol] + phosphate [cytosol] + L-valine [cytosol] | several | - | 1075091.3.685_22.peg or 1075091.3.686_23.peg or 1075091.3.687_26.peg or 1075091.3.688_25.peg or 1075091.3.689_24.peg | -
L-valine reversible transport via proton symport | H+ [extracellular space] + L-valine [extracellular space] ⇌ H+ [cytosol] + L-valine [cytosol] | several | - | IYC_RS15725 or IYC_RS10130 or IYC_RS07385 or IYC_RS11115 or IYC_RS11160 | -
L-Valine Transport in via Sodium Symport | Sodium [extracellular space] + L-valine [extracellular space] → Sodium [cytosol] + L-valine [cytosol] | several | - | 1075091.3.1672_27.peg or 1075091.3.1681_27.peg or 1075091.3.1888_27.peg or 1075091.3.2487_27.peg or 1075091.3.718_27.peg | -
xanthine transport in via proton symport | H+ [extracellular space] + Xanthine [extracellular space] → H+ [cytosol] + Xanthine [cytosol] | several | - | 1075091.3.2481.peg or 1075091.3.2818.peg | -
D-Xylose Reversible Transport | aldehydo-D-xylose [extracellular space] ⇌ aldehydo-D-xylose [cytosol] | several | - | IYC_RS17165 | -
zinc transport via ABC system | ATP [cytosol] + H2O [cytosol] + Zinc [extracellular space] → ADP [cytosol] + H+ [cytosol] + phosphate [cytosol] + Zinc [cytosol] | several | 3.6.3.5 | IYC_RS15435 and IYC_RS15440 and (IYC_RS13075 or IYC_RS15430) | -
Major Facilitator (Mfs) Tcdb:2.A.18.6.3 | L-glutamate [extracellular space] + Sodium [extracellular space] → L-glutamate [cytosol] + Sodium [cytosol] | several | - | (IYC_RS16635 or IYC_RS11575 or IYC_RS11040 or IYC_RS05430) or (IYC_RS01850 or IYC_RS09145) or IYC_RS09570 | -
Major Facilitator(MFS) TCDB:2.A.1.14.6 | Chloride [extracellular space] ⇌ Chloride [cytosol] | several | - | - | -
7-Aminoclonazepam transport, reversible, hypothetical reaction | 7-Aminoclonazepam [extracellular space] ⇌ 7-Aminoclonazepam [cytosol] | several | - | - | -
7-Amino Nitrozepam transport, reversible, hypothetical reaction | 7-Amino Nitrozepam [extracellular space] ⇌ 7-Amino Nitrozepam [cytosol] | several | - | - | -
Chloramphenicol transport, reversible, hypothetical reaction | Chloramphenicol [extracellular space] ⇌ Chloramphenicol [cytosol] | several | - | - | -
Clonazepam transport, reversible, hypothetical reaction | Clonazepam [extracellular space] ⇌ Clonazepam [cytosol] | several | - | - | -
Nitrosochloramphenicol transport, reversible, hypothetical reaction | Nitrosochloramphenicol [extracellular space] ⇌ Nitrosochloramphenicol [cytosol] | several | - | - | -
Nitrazepam transport, reversible, hypothetical reaction | Nitrazepam, Benzalin, Neozepam [extracellular space] ⇌ Nitrazepam, Benzalin, Neozepam [cytosol] | several | - | - | -
Copper transport via ABC system | ATP [cytosol] + Cu2+ [extracellular space] + H2O [cytosol] → ADP [cytosol] + Cu2+ [cytosol] + H+ [cytosol] + phosphate [cytosol] | several | 3.6.3.4 | CLSPO_RS06680 or IYC_RS03815 or IYC_RS12560 or IYC_RS03825 | -
Copper export via ATPase | ATP [cytosol] + Cu2+ [cytosol] + H2O [cytosol] → ADP [cytosol] + Cu2+ [extracellular space] + H+ [cytosol] + phosphate [cytosol] | several | 3.6.3, 3.6.3.4 | IYC_RS03825 or IYC_RS12560 or IYC_RS03815 or CLSPO_RS06680 | -
Folate Transport by ABCa11 | ATP [cytosol] + Folate [cytosol] + H2O [cytosol] → ADP [cytosol] + Folate [extracellular space] + H+ [cytosol] + phosphate [cytosol] | several | - | 1075091.3.1896_25.peg or 1075091.3.2936_26.peg or 1075091.3.2937_27.peg or 1075091.3.2938_27.peg | -
Folate transport via ECF transporter | ATP [cytosol] + Folate [extracellular space] + H2O [cytosol] → ADP [cytosol] + Folate [cytosol] + H+ [cytosol] + phosphate [cytosol] | several | - | - | -
Folate secretion | Folate [cytosol] → Folate [extracellular space] | several | - | - | -
potassium transport via uniport reversible (facilitated diffusion) | potassium [extracellular space] ⇌ potassium [cytosol] | several | - | - | -
potassium proton antiporter irreversible | H+ [extracellular space] + potassium [cytosol] → H+ [cytosol] + potassium [extracellular space] | several | - | IYC_RS03315 or IYC_RS03750 or (IYC_RS03310 or IYC_RS03755) | -
magnesium transport via ABC system | ATP [cytosol] + H2O [cytosol] + magnesium [extracellular space] → ADP [cytosol] + H+ [cytosol] + magnesium [cytosol] + phosphate [cytosol] | several | 3.6.3.2 | - | -
magnesium transport in/out via permease (no H+) | magnesium [cytosol] ⇌ magnesium [extracellular space] | several | - | (mgtE or CLSPO_RS00375) or IYC_RS04290 | -
D-ribose transport out via ABC system | ATP [cytosol] + H2O [cytosol] + D-ribose [cytosol] → ADP [cytosol] + H+ [cytosol] + phosphate [cytosol] + D-ribose [extracellular space] | several | - | IYC_RS11640 and unknown genes | -
D-ribose transport via ABC system | ATP [cytosol] + H2O [cytosol] + D-ribose [extracellular space] → ADP [cytosol] + H+ [cytosol] + phosphate [cytosol] + D-ribose [cytosol] | several | 3.6.3.17 | IYC_RS11640 and unknown genes | -

Subsystem: Transport, extracellular